Pathway: Terpenoid backbone biosynthesis - Leishmania mexicana
KEGG pathway lmi00900
Organism: Leishmania mexicana (Eukaryotes > Protists > Euglenozoa > Kinetoplasts)
Derived from the reference map by orthology, which does not show that the pathway is active here.
Only part of this genome's gene assignments is listed here.
Class: Metabolism > Metabolism of terpenoids and polyketides

C5 isoprenoid biosynthesis, mevalonate pathway (module M00095, partly present):
(1) Acetyl-CoA <=> Acetoacetyl-CoA. Reaction R00238.
(2) Acetoacetyl-CoA + Acetyl-CoA => (S)-3-Hydroxy-3-methylglutaryl-CoA. Reaction R01978.
(3) (S)-3-Hydroxy-3-methylglutaryl-CoA => (R)-Mevalonate. (R)-Mevalonate + CoA + 2 NADP+ <=> (S)-3-Hydroxy-3-methylglutaryl-CoA + 2 NADPH + 2 H+ (R02082, EC 1.1.1.34). Catalysed by hydroxymethylglutaryl-CoA reductase (NADPH): LMXM_29_3190.
(4) (R)-Mevalonate => (R)-5-Phosphomevalonate. ATP + (R)-Mevalonate <=> ADP + (R)-5-Phosphomevalonate (R02245, EC 2.7.1.36). Catalysed by mevalonate kinase: LMXM_30_0560.
(5) (R)-5-Phosphomevalonate => (R)-5-Diphosphomevalonate. ATP + (R)-5-Phosphomevalonate <=> ADP + (R)-5-Diphosphomevalonate (R03245, EC 2.7.4.2). Catalysed by phosphomevalonate kinase: LMXM_15_1460.
(6) (R)-5-Diphosphomevalonate => Isopentenyl diphosphate. ATP + (R)-5-Diphosphomevalonate <=> ADP + Orthophosphate + Isopentenyl diphosphate + CO2 (R01121, EC 4.1.1.33). Catalysed by diphosphomevalonate decarboxylase: LMXM_18_0020.
(7) Isopentenyl diphosphate <=> Dimethylallyl diphosphate (R01123, EC 5.3.3.2). Catalysed by isopentenyl-diphosphate Delta-isomerase: LMXM_34_5330.

C10-C20 isoprenoid biosynthesis, bacteria (module M00364, partly present):
(1) Dimethylallyl diphosphate + Isopentenyl diphosphate => Geranyl diphosphate. Dimethylallyl diphosphate + Isopentenyl diphosphate <=> Diphosphate + Geranyl diphosphate (R01658, EC 2.5.1.1). Catalysed by farnesyl diphosphate synthase: LMXM_22_1360.
(2) Geranyl diphosphate + Isopentenyl diphosphate => trans,trans-Farnesyl diphosphate. Geranyl diphosphate + Isopentenyl diphosphate <=> Diphosphate + trans,trans-Farnesyl diphosphate (R02003, EC 2.5.1.10). Catalysed by farnesyl diphosphate synthase: LMXM_22_1360.
(3) trans,trans-Farnesyl diphosphate + Isopentenyl diphosphate => Geranylgeranyl diphosphate. Reaction R02061.

Further reactions:
  trans,trans-Farnesyl diphosphate => S-Farnesyl protein. trans,trans-Farnesyl diphosphate + Protein-cysteine <=> S-Farnesyl protein + Diphosphate (R09844, EC 2.5.1.58). Catalysed by protein farnesyltransferase subunit beta: LMXM_26_1470; protein farnesyltransferase/geranylgeranyltransferase type-1 subunit alpha: LMXM_08_29_1950.
  S-Farnesyl protein => Protein C-terminal S-farnesyl-L-cysteine. S-Farnesyl protein + H2O <=> Protein C-terminal S-farnesyl-L-cysteine + Peptide (R09845, EC 3.4.24.84). Catalysed by STE24 endopeptidase: LMXM_27_0040; intramembrane prenyl-peptidase: LMXM_26_2690.
  Protein C-terminal S-farnesyl-L-cysteine => Protein C-terminal S-farnesyl-L-cysteine methyl ester. S-Adenosyl-L-methionine + Protein C-terminal S-farnesyl-L-cysteine <=> S-Adenosyl-L-homocysteine + Protein C-terminal S-farnesyl-L-cysteine methyl ester (R04496, EC 2.1.1.100). Catalysed by protein-S-isoprenylcysteine O-methyltransferase: LMXM_34_3030.
